# Glycine, serine and threonine metabolism - Pseudomonas graminis
KEGG pathway pgg00260
Organism: Pseudomonas graminis (Prokaryotes > Bacteria > other Gammaproteobacteria > Pseudomonas)
The steps and any description are KEGG's general ones. This genome's genes are matched to them by orthology.
Class: Metabolism > Amino acid metabolism

[Betaine degradation, bacteria, betaine => pyruvate (module M00975, complete in this genome)]
1. Betaine => N,N-Dimethylglycine. Betaine + NADH + H+ + Oxygen <=> N,N-Dimethylglycine + NAD+ + Formaldehyde + H2O (R13016, EC 1.14.13.251). Catalysed by glycine betaine monooxygenase A: FX982_01191; glycine betaine monooxygenase B: FX982_01189.
2. N,N-Dimethylglycine => Sarcosine. N,N-Dimethylglycine + 2 Oxidized ferredoxin + H2O <=> Sarcosine + Formaldehyde + 2 Reduced ferredoxin + 2 H+ (R13028, EC 1.5.7.3). Catalysed by N,N-dimethylglycine/sarcosine dehydrogenase: FX982_01197; N,N-dimethylglycine/sarcosine dehydrogenase ferredoxin subunit: FX982_01196; N,N-dimethylglycine/sarcosine catabolism electron transfer flavoprotein subunit alpha: FX982_01195; N,N-dimethylglycine/sarcosine catabolism electron transfer flavoprotein subunit beta: FX982_01194.
3. Sarcosine => Glycine. Sarcosine + H2O + Oxygen <=> Glycine + Formaldehyde + Hydrogen peroxide (R00610, EC 1.5.3.1). Catalysed by sarcosine oxidase, subunit alpha: FX982_01176; sarcosine oxidase, subunit beta: FX982_01178; sarcosine oxidase, subunit delta: FX982_01177; sarcosine oxidase, subunit gamma: FX982_01175. Alternatively: Sarcosine + Tetrahydrofolate + Oxygen <=> Glycine + 5,10-Methylenetetrahydrofolate + Hydrogen peroxide (R12967, EC 1.5.3.24). Catalysed by sarcosine oxidase, subunit alpha: FX982_01176; sarcosine oxidase, subunit beta: FX982_01178; sarcosine oxidase, subunit delta: FX982_01177; sarcosine oxidase, subunit gamma: FX982_01175. Alternatively: Sarcosine + 2 Oxidized ferredoxin + H2O <=> Glycine + Formaldehyde + 2 Reduced ferredoxin + 2 H+ (R13029, EC 1.5.7.3). Catalysed by N,N-dimethylglycine/sarcosine dehydrogenase: FX982_01197; N,N-dimethylglycine/sarcosine dehydrogenase ferredoxin subunit: FX982_01196; N,N-dimethylglycine/sarcosine catabolism electron transfer flavoprotein subunit alpha: FX982_01195; N,N-dimethylglycine/sarcosine catabolism electron transfer flavoprotein subunit beta: FX982_01194.
4. Glycine <=> L-Serine. 5,10-Methylenetetrahydrofolate + Glycine + H2O <=> Tetrahydrofolate + L-Serine (R00945, EC 2.1.2.1). Catalysed by glycine hydroxymethyltransferase: FX982_00257, FX982_01179, FX982_02299.
5. L-Serine => Pyruvate. L-Serine <=> Pyruvate + Ammonia (R00220, EC 4.3.1.17, 4.3.1.19). Catalysed by L-serine dehydratase: FX982_00653, FX982_01958; threonine dehydratase: FX982_01834, FX982_03925, FX982_04906.

[Threonine biosynthesis, aspartate => homoserine => threonine (module M00018, complete in this genome)]
1. L-Aspartate => 4-Phospho-L-aspartate. ATP + L-Aspartate <=> ADP + 4-Phospho-L-aspartate (R00480, EC 2.7.2.4). Catalysed by aspartate kinase: FX982_02807.
2. 4-Phospho-L-aspartate => L-Aspartate 4-semialdehyde. L-Aspartate 4-semialdehyde + Orthophosphate + NADP+ <=> 4-Phospho-L-aspartate + NADPH + H+ (R02291, EC 1.2.1.11). Catalysed by aspartate-semialdehyde dehydrogenase: FX982_03464.
3. L-Aspartate 4-semialdehyde <=> L-Homoserine. L-Homoserine + NAD+ <=> L-Aspartate 4-semialdehyde + NADH + H+ (R01773, EC 1.1.1.3). Catalysed by homoserine dehydrogenase: FX982_02499. Alternatively: L-Homoserine + NADP+ <=> L-Aspartate 4-semialdehyde + NADPH + H+ (R01775, EC 1.1.1.3). Catalysed by homoserine dehydrogenase: FX982_02499.
4. L-Homoserine => O-Phospho-L-homoserine. ATP + L-Homoserine <=> ADP + O-Phospho-L-homoserine (R01771, EC 2.7.1.39). Catalysed by homoserine kinase type II: FX982_01434.
5. O-Phospho-L-homoserine => L-Threonine. O-Phospho-L-homoserine + H2O <=> L-Threonine + Orthophosphate (R01466, EC 4.2.3.1). Catalysed by threonine synthase: FX982_02500.

[Serine biosynthesis, glycerate-3P => serine (module M00020, complete in this genome)]
1. 3-Phospho-D-glycerate <=> 3-Phosphonooxypyruvate. 3-Phospho-D-glycerate + NAD+ <=> 3-Phosphonooxypyruvate + NADH + H+ (R01513, EC 1.1.1.95). Catalysed by D-3-phosphoglycerate dehydrogenase / 2-oxoglutarate reductase: FX982_01828.
2. 3-Phosphonooxypyruvate <=> O-Phospho-L-serine. O-Phospho-L-serine + 2-Oxoglutarate <=> 3-Phosphonooxypyruvate + L-Glutamate (R04173, EC 2.6.1.52). Catalysed by phosphoserine aminotransferase: FX982_00141.
3. O-Phospho-L-serine => L-Serine. O-Phospho-L-serine + H2O <=> L-Serine + Orthophosphate (R00582, EC 3.1.3.3). Catalysed by phosphoserine phosphatase: FX982_02005.

[Betaine biosynthesis, choline => betaine (module M00555, complete in this genome)]
1. Choline => Betaine aldehyde. Choline + Acceptor <=> Betaine aldehyde + Reduced acceptor (R01025, EC 1.1.99.1). Catalysed by choline dehydrogenase: FX982_01952.
2. Betaine aldehyde => Betaine. Betaine aldehyde + NAD+ + H2O <=> Betaine + NADH + 2 H+ (R02565, EC 1.2.1.8). Catalysed by betaine-aldehyde dehydrogenase: FX982_01953. Alternatively: Betaine aldehyde + NADP+ + H2O <=> Betaine + NADPH + 2 H+ (R02566, EC 1.2.1.8). Catalysed by betaine-aldehyde dehydrogenase: FX982_01953.

[Glycine cleavage system (module M00621, complete in this genome)]
1. Glycine + Lipoylprotein <=> [Protein]-S8-aminomethyldihydrolipoyllysine + CO2 (R03425, EC 1.4.4.2). Catalysed by glycine cleavage system P protein (glycine dehydrogenase): FX982_00652.
2. [Protein]-S8-aminomethyldihydrolipoyllysine + Tetrahydrofolate <=> Dihydrolipoylprotein + 5,10-Methylenetetrahydrofolate + Ammonia (R04125, EC 2.1.2.10). Catalysed by glycine cleavage system T protein (aminomethyltransferase): FX982_00654, FX982_01712.
3. Dihydrolipoylprotein => Lipoylprotein. Dihydrolipoylprotein + NAD+ <=> Lipoylprotein + NADH + H+ (R03815, EC 1.8.1.4). Catalysed by dihydrolipoyl dehydrogenase: FX982_01534, FX982_03510.
4. From the substrate of step 2: Glycine + Tetrahydrofolate => Ammonia + 5,10-Methylenetetrahydrofolate. Glycine + Tetrahydrofolate + NAD+ <=> 5,10-Methylenetetrahydrofolate + Ammonia + CO2 + NADH + H+ (R01221, EC 1.4.1.27). Catalysed by glycine cleavage system P protein (glycine dehydrogenase): FX982_00652; dihydrolipoyl dehydrogenase: FX982_01534, FX982_03510; glycine cleavage system T protein (aminomethyltransferase): FX982_00654, FX982_01712; glycine cleavage system H protein: FX982_00651, FX982_01713.

[Further reactions]
L-Aspartate 4-semialdehyde => L-2,4-Diaminobutanoate. L-Glutamate + L-Aspartate 4-semialdehyde <=> 2-Oxoglutarate + L-2,4-Diaminobutanoate (R06977, EC 2.6.1.76). Catalysed by diaminobutyrate-2-oxoglutarate transaminase: FX982_04455.
L-Threonine <=> Glycine. L-Threonine <=> Glycine + Acetaldehyde (R00751, EC 4.1.2.48). Catalysed by threonine aldolase: FX982_01184, FX982_02805.
Aminoacetone => Methylglyoxal. Aminoacetone + H2O + Oxygen <=> Methylglyoxal + Ammonia + Hydrogen peroxide (R02529, EC 1.4.3.4). Catalysed by monoamine oxidase: FX982_01231.
Glycine <=> Glyoxylate. Glycine + 2-Oxoglutarate <=> Glyoxylate + L-Glutamate (R00372, EC 2.6.1.44). Catalysed by alanine-glyoxylate transaminase / serine-glyoxylate transaminase / serine-pyruvate transaminase: FX982_00259.
Glycine <=> L-Allothreonine. L-Allothreonine <=> Glycine + Acetaldehyde (R06171, EC 4.1.2.48). Catalysed by threonine aldolase: FX982_01184, FX982_02805.
L-Allothreonine => L-2-Amino-3-oxobutanoic acid. L-Allothreonine + NADP+ <=> L-2-Amino-3-oxobutanoic acid + NADPH + H+ (R10851, EC 1.1.1.381). Catalysed by 3-hydroxy acid dehydrogenase / malonic semialdehyde reductase: FX982_02055.
Glycine => N,N-Dimethylglycine. 2 S-Adenosyl-L-methionine + Glycine <=> 2 S-Adenosyl-L-homocysteine + N,N-Dimethylglycine (R10060, EC 2.1.1.156). Catalysed by glycine/sarcosine N-methyltransferase: FX982_02907.
L-Threonine => 2-Oxobutanoate. L-Threonine <=> 2-Oxobutanoate + Ammonia (R00996, EC 4.3.1.19). Catalysed by threonine dehydratase: FX982_01834, FX982_03925, FX982_04906.
L-Serine <=> Hydroxypyruvate. L-Serine + Pyruvate <=> Hydroxypyruvate + L-Alanine (R00585, EC 2.6.1.51). Catalysed by alanine-glyoxylate transaminase / serine-glyoxylate transaminase / serine-pyruvate transaminase: FX982_00259.
L-Serine <=> Glycine. L-Serine + Glyoxylate <=> Hydroxypyruvate + Glycine (R00588, EC 2.6.1.45). Catalysed by alanine-glyoxylate transaminase / serine-glyoxylate transaminase / serine-pyruvate transaminase: FX982_00259.
L-Serine => Phosphatidylserine. CDP-diacylglycerol + L-Serine <=> CMP + Phosphatidylserine (R01800, EC 2.7.8.8). Catalysed by CDP-diacylglycerol---serine O-phosphatidyltransferase: FX982_03134; CDP-diacylglycerol---serine O-phosphatidyltransferase: FX982_00831.
L-Serine => L-Tryptophan. L-Serine + Indoleglycerol phosphate <=> L-Tryptophan + D-Glyceraldehyde 3-phosphate + H2O (R02722, EC 4.2.1.20). Catalysed by tryptophan synthase alpha chain: FX982_01465; tryptophan synthase beta chain: FX982_01464.
D-Glycerate <=> Hydroxypyruvate. D-Glycerate + NAD+ <=> Hydroxypyruvate + NADH + H+ (R01388, EC 1.1.1.29, 1.1.1.81). Catalysed by glycerate dehydrogenase: FX982_00760; glyoxylate/hydroxypyruvate/2-ketogluconate reductase: FX982_00708; glyoxylate/hydroxypyruvate reductase: FX982_03666, FX982_04860.
D-Glycerate <=> Hydroxypyruvate. D-Glycerate + NADP+ <=> Hydroxypyruvate + NADPH + H+ (R01392, EC 1.1.1.79, 1.1.1.81). Catalysed by glyoxylate/hydroxypyruvate/2-ketogluconate reductase: FX982_00708; glyoxylate/hydroxypyruvate reductase: FX982_03666, FX982_04860.
D-Glycerate => 2-Phospho-D-glycerate. D-Glycerate + ATP <=> 2-Phospho-D-glycerate + ADP (R08572, EC 2.7.1.165). Catalysed by glycerate 2-kinase: FX982_04595.
2-Phospho-D-glycerate <=> 3-Phospho-D-glycerate (R01518, EC 5.4.2.12). Catalysed by 2,3-bisphosphoglycerate-independent phosphoglycerate mutase: FX982_01797.

[Modules complete in this genome]
Serine biosynthesis, glycerate-3P => serine (M00020)
Threonine biosynthesis, aspartate => homoserine => threonine (M00018)
Betaine biosynthesis, choline => betaine (M00555)
Glycine cleavage system (M00621)
Betaine degradation, bacteria, betaine => pyruvate (M00975)
